A KEGG organism pathway
Organism: Pediococcus pentosaceus ATCC 25745 (Prokaryotes > Bacteria > Bacilli > Pediococcus)
Derived from the reference map by orthology, which does not show that the pathway is active here.

## Reactions
- Propanoyl phosphate <=> Propanoyl-CoA. Propanoyl-CoA + Orthophosphate <=> Propanoyl phosphate + CoA (R00921, EC 2.3.1.8). Catalysed by phosphate acetyltransferase: PEPE_0337.
- Enzyme N6-(dihydrolipoyl)lysine => Enzyme N6-(lipoyl)lysine. Enzyme N6-(dihydrolipoyl)lysine + NAD+ <=> Enzyme N6-(lipoyl)lysine + NADH + H+ (R07618, EC 1.8.1.4). Catalysed by dihydrolipoyl dehydrogenase: PEPE_1770.
- Propanoate <=> Propanoyl phosphate. ATP + Propanoate <=> ADP + Propanoyl phosphate (R01353, EC 2.7.2.1). Catalysed by acetate kinase: PEPE_0336, PEPE_1822.
- Acetyl-CoA => Malonyl-CoA. ATP + Acetyl-CoA + HCO3- <=> ADP + Orthophosphate + Malonyl-CoA (R00742, EC 6.4.1.2). Catalysed by acetyl-CoA carboxylase, biotin carboxylase subunit: PEPE_0862; acetyl-CoA carboxylase carboxyl transferase subunit alpha: PEPE_0864; acetyl-CoA carboxylase carboxyl transferase subunit beta: PEPE_0863; acetyl-CoA carboxylase biotin carboxyl carrier protein: PEPE_0860.
- 2-Hydroxybutanoic acid <=> 2-Oxobutanoate. 2-Hydroxybutanoic acid + NAD+ <=> 2-Oxobutanoate + NADH + H+ (R01000, EC 1.1.1.27). Catalysed by L-lactate dehydrogenase: PEPE_1554, PEPE_0218.
- (S)-Lactaldehyde <=> Methylglyoxal. (S)-Lactaldehyde + NADP+ <=> Methylglyoxal + NADPH + H+ (R02260, EC 1.1.1.283). Catalysed by methylglyoxal/glyoxal reductase: PEPE_0025.
- Propanal => Propane-1-ol. Propane-1-ol + NAD+ <=> Propanal + NADH + H+ (R02377, EC 1.1.1.202). Catalysed by 1,3-propanediol dehydrogenase: PEPE_0276.

Name of this pathway: Propanoate metabolism - Pediococcus pentosaceus ATCC 25745
KEGG pathway ppe00640
Class: Metabolism > Carbohydrate metabolism
